Suz12
Organism: Rattus norvegicus (translated from human by orthology)
Evidence: text mining, prediction, high-throughput screens or automatic expansion of pathway diagrams; not curated as such by hand
Identifier: A0A8I6AIG5

Text-mined or predicted regulation:
Transcription factors without a cited paper, each regulates transcription of Suz12: A0A8I5ZPH2 [ReMap, DoRothEA confidence D]; E2f2, E2f6 [RegNetwork, TRED, DoRothEA confidence D]; E2f3 [ARACNe-GTEx, RegNetwork, TRED, DoRothEA confidence D]; Ets1, Fos, Foxp1, Mitf [PAZAR, DoRothEA confidence D]